Organism: Jiangella alkaliphila DSM 45079, genome GCF_900105925.1 (Actinomycetota); 9 of 10 orthologous groups of one pathway present.

- PyrB, Asparta (COG0540; Hte carbamoyltransferase, catalytic subunit): BLV05_RS19550 (WP_046771776.1, 314 aa)
- AllB, Dihydroorotase (COG0044; EC 3.5.2.3): BLV05_RS06620 (WP_046766857.1, 464 aa), BLV05_RS19555 (WP_046771777.1, 442 aa), BLV05_RS33230 (WP_046772229.1, 444 aa)
- PyrD, Dihydroorotate dehydrogenase (COG0167; EC 1.3.5.2): BLV05_RS19570 (WP_046771780.1, 359 aa)
- PyrE, Orotate phosphoribosyltransferase (COG0461; EC 2.4.2.10): BLV05_RS37585 (WP_046767857.1, 179 aa)
- PyrF, Orotidine-5'-phosphate decarboxylase (COG0284; EC 4.1.1.23): BLV05_RS19575 (WP_046771781.1, 288 aa)
- Adk, Adenylate kinase (COG0563; EC 2.7.4.3): BLV05_RS35185 (WP_231948667.1, 193 aa)
- PyrH, Uridylate kinase (COG0528; EC 2.7.4.22): BLV05_RS25610 (WP_267884846.1, 239 aa)
- Ndk, Nucleoside diphosphate kinase (COG0105; EC 2.7.4.6): BLV05_RS14315 (WP_082155020.1, 135 aa)
- PyrG, CTP synthase (UTP-ammonia lyase) (COG0504; EC 6.3.4.2): BLV05_RS18335 (WP_082155776.1, 549 aa)
Not found in this genome: PyrC (COG0418)

Pathway or system: Pyrimidine biosynthesis.
